Folate biosynthesis - Sandaracinobacteroides saxicola
KEGG pathway sand00790
Organism: Sandaracinobacteroides saxicola (Prokaryotes > Bacteria > Alphaproteobacteria > Sandaracinobacteroides)
The steps and any description are KEGG's general ones. This genome's genes are matched to them by orthology.
Class: Metabolism > Metabolism of cofactors and vitamins

[Tetrahydrofolate biosynthesis, GTP => THF (module M00126, complete in this genome)]
1. GTP => Formamidopyrimidine nucleoside triphosphate. GTP + H2O <=> Formamidopyrimidine nucleoside triphosphate (R00428, EC 3.5.4.16). Catalysed by GTP cyclohydrolase IA: folE (H3309_04855).
2. Formamidopyrimidine nucleoside triphosphate => 2,5-Diaminopyrimidine nucleoside triphosphate. Formamidopyrimidine nucleoside triphosphate + H2O <=> 2,5-Diaminopyrimidine nucleoside triphosphate + Formate (R05046, EC 3.5.4.16). Catalysed by GTP cyclohydrolase IA: folE.
3. 2,5-Diaminopyrimidine nucleoside triphosphate <=> 2,5-Diamino-6-(5'-triphosphoryl-3',4'-trihydroxy-2'-oxopentyl)-amino-4-oxopyrimidine (R05048, EC 3.5.4.16). Catalysed by GTP cyclohydrolase IA: folE.
4. 2,5-Diamino-6-(5'-triphosphoryl-3',4'-trihydroxy-2'-oxopentyl)-amino-4-oxopyrimidine => 7,8-Dihydroneopterin 3'-triphosphate. 7,8-Dihydroneopterin 3'-triphosphate + H2O <=> 2,5-Diamino-6-(5'-triphosphoryl-3',4'-trihydroxy-2'-oxopentyl)-amino-4-oxopyrimidine (R04639, EC 3.5.4.16). Catalysed by GTP cyclohydrolase IA: folE.
5. 7,8-Dihydroneopterin 3'-triphosphate => Dihydroneopterin phosphate. Reaction R04638. No gene is listed for this step.
6. Dihydroneopterin phosphate => 7,8-Dihydroneopterin. Reaction R04621. No gene is listed for this step.
- Alternative to steps 5-6: 7,8-Dihydroneopterin 3'-triphosphate => 7,8-Dihydroneopterin. 7,8-Dihydroneopterin 3'-triphosphate + 3 H2O <=> 7,8-Dihydroneopterin + 3 Orthophosphate (R04620, EC 3.1.3.1). Catalysed by alkaline phosphatase: H3309_13485; alkaline phosphatase D: H3309_16170.
7. 7,8-Dihydroneopterin => 6-(Hydroxymethyl)-7,8-dihydropterin. 7,8-Dihydroneopterin <=> Glycolaldehyde + 6-(Hydroxymethyl)-7,8-dihydropterin (R03504, EC 4.1.2.25). Catalysed by 7,8-dihydroneopterin aldolase/epimerase/oxygenase: H3309_06365.
8. 6-(Hydroxymethyl)-7,8-dihydropterin => 6-Hydroxymethyl-7,8-dihydropterin diphosphate. ATP + 6-(Hydroxymethyl)-7,8-dihydropterin <=> AMP + 6-Hydroxymethyl-7,8-dihydropterin diphosphate (R03503, EC 2.7.6.3). Catalysed by 2-amino-4-hydroxy-6-hydroxymethyldihydropteridine diphosphokinase: folK (H3309_05470).
9. From the product of step 7: 6-(Hydroxymethyl)-7,8-dihydropterin => Dihydropteroate. 6-(Hydroxymethyl)-7,8-dihydropterin + 4-Aminobenzoate <=> Dihydropteroate + H2O (R03066, EC 2.5.1.15). Catalysed by dihydropteroate synthase: folP (H3309_11735).
10. From the product of step 8: 6-Hydroxymethyl-7,8-dihydropterin diphosphate => Dihydropteroate. 6-Hydroxymethyl-7,8-dihydropterin diphosphate + 4-Aminobenzoate <=> Diphosphate + Dihydropteroate (R03067, EC 2.5.1.15). Catalysed by dihydropteroate synthase: folP.
11. Dihydropteroate => Dihydrofolate. ATP + Dihydropteroate + L-Glutamate <=> ADP + Orthophosphate + Dihydrofolate (R02237, EC 6.3.2.12, 6.3.2.17). Catalysed by dihydrofolate synthase / folylpolyglutamate synthase: H3309_15415.
12. Dihydrofolate <=> Tetrahydrofolate. Tetrahydrofolate + NAD+ <=> Dihydrofolate + NADH + H+ (R00936, EC 1.5.1.3). Catalysed by dihydrofolate reductase: H3309_10715. Alternatively: Tetrahydrofolate + NADP+ <=> Dihydrofolate + NADPH + H+ (R00939, EC 1.5.1.3). Catalysed by dihydrofolate reductase: H3309_10715.

[PreQ1 biosynthesis, GTP => 7-Aminomethyl-7-deazaguanine (module M00988, complete in this genome)]
1. GTP => Formamidopyrimidine nucleoside triphosphate. Reaction R00428 (folE), as in step 1 of module M00126.
2. Formamidopyrimidine nucleoside triphosphate => 2,5-Diaminopyrimidine nucleoside triphosphate. Reaction R05046 (folE), as in step 2 of module M00126.
3. 2,5-Diaminopyrimidine nucleoside triphosphate => 2,5-Diamino-6-(5'-triphosphoryl-3',4'-trihydroxy-2'-oxopentyl)-amino-4-oxopyrimidine. Reaction R05048 (folE), as in step 3 of module M00126.
4. 2,5-Diamino-6-(5'-triphosphoryl-3',4'-trihydroxy-2'-oxopentyl)-amino-4-oxopyrimidine => 7,8-Dihydroneopterin 3'-triphosphate. Reaction R04639 (folE), as in step 4 of module M00126.
5. 7,8-Dihydroneopterin 3'-triphosphate => 6-Carboxy-5,6,7,8-tetrahydropterin. 7,8-Dihydroneopterin 3'-triphosphate + H2O <=> 6-Carboxy-5,6,7,8-tetrahydropterin + Acetaldehyde + Triphosphate (R09959, EC 4.1.2.50). Catalysed by 6-pyruvoyltetrahydropterin/6-carboxytetrahydropterin synthase: H3309_09415.
6. 6-Carboxy-5,6,7,8-tetrahydropterin => 7-Carboxy-7-carbaguanine. 6-Carboxy-5,6,7,8-tetrahydropterin <=> 7-Carboxy-7-carbaguanine + Ammonia (R10002, EC 4.3.99.3). Catalysed by 7-carboxy-7-deazaguanine synthase: queE (H3309_09940).
7. 7-Carboxy-7-carbaguanine => 7-Cyano-7-carbaguanine. 2 ATP + Ammonia + 7-Carboxy-7-carbaguanine <=> 2 AMP + 2 Diphosphate + 7-Cyano-7-carbaguanine (R09978, EC 6.3.4.20). Catalysed by 7-cyano-7-deazaguanine synthase: queC (H3309_09420), queC (H3309_12830).
8. 7-Cyano-7-carbaguanine => 7-Aminomethyl-7-carbaguanine. 7-Aminomethyl-7-carbaguanine + 2 NADP+ <=> 7-Cyano-7-carbaguanine + 2 NADPH + 2 H+ (R07605, EC 1.7.1.13). Catalysed by 7-cyano-7-deazaguanine reductase: queF (H3309_02960).

[Molybdenum cofactor biosynthesis, GTP => molybdenum cofactor (module M00880, complete in this genome)]
1. GTP => (8S)-3',8-Cyclo-7,8-dihydroguanosine 5'-triphosphate. GTP + S-Adenosyl-L-methionine + Reduced acceptor <=> (8S)-3',8-Cyclo-7,8-dihydroguanosine 5'-triphosphate + 5'-Deoxyadenosine + L-Methionine + Acceptor (R09394, EC 4.1.99.22). Catalysed by GTP 3',8-cyclase: moaA (H3309_09885).
2. (8S)-3',8-Cyclo-7,8-dihydroguanosine 5'-triphosphate => Precursor Z. (8S)-3',8-Cyclo-7,8-dihydroguanosine 5'-triphosphate + H2O <=> Precursor Z + Diphosphate (R11372, EC 4.6.1.17). Catalysed by cyclic pyranopterin monophosphate synthase: moaC (H3309_10205).
3. Precursor Z => Molybdopterin. Precursor Z + 2 Thiocarboxy-[sulfur-carrier protein] <=> Molybdopterin + 2 Sulfur-carrier protein (R09395, EC 2.8.1.12). Catalysed by molybdopterin synthase catalytic subunit: H3309_07445.
4. Molybdopterin => Adenylated molybdopterin. ATP + Molybdopterin <=> Diphosphate + Adenylated molybdopterin (R09726, EC 2.7.7.75). Catalysed by molybdopterin adenylyltransferase: moaB (H3309_13855).
5. Adenylated molybdopterin => Molybdoenzyme molybdenum cofactor. Adenylated molybdopterin + Molybdate <=> Molybdoenzyme molybdenum cofactor + AMP + H2O (R09735, EC 2.10.1.1). Catalysed by molybdopterin molybdotransferase: H3309_10210.

[Further reactions]
- GTP => 2,5-Diamino-6-(5-phospho-D-ribosylamino)pyrimidin-4(3H)-one. GTP + 4 H2O <=> Formate + 2,5-Diamino-6-(5-phospho-D-ribosylamino)pyrimidin-4(3H)-one + 2 Orthophosphate (R00425, EC 3.5.4.25). Catalysed by GTP cyclohydrolase II: H3309_09515; 3,4-dihydroxy 2-butanone 4-phosphate synthase / GTP cyclohydrolase II: ribB (H3309_03175).
- 7,8-Dihydroneopterin 3'-triphosphate => 6-Pyruvoyltetrahydropterin. 7,8-Dihydroneopterin 3'-triphosphate <=> 6-Pyruvoyltetrahydropterin + Triphosphate (R04286, EC 4.2.3.12). Catalysed by 6-pyruvoyltetrahydropterin/6-carboxytetrahydropterin synthase: H3309_09415.
- 7,8-Dihydroneopterin => 7,8-Dihydroxanthopterin. 7,8-Dihydroneopterin + Oxygen <=> 7,8-Dihydroxanthopterin + Formate + Glycolaldehyde (R11037, EC 1.13.11.81). Catalysed by 7,8-dihydroneopterin aldolase/epimerase/oxygenase: H3309_06365.
- 7,8-Dihydroneopterin <=> 7,8-Dihydromonapterin (R11073, EC 5.1.99.8). Catalysed by 7,8-dihydroneopterin aldolase/epimerase/oxygenase: H3309_06365.
- Dihydrofolate <=> Folate. Dihydrofolate + NAD+ <=> Folate + NADH + H+ (R02235, EC 1.5.1.3). Catalysed by dihydrofolate reductase: H3309_10715.
- Folate => Tetrahydrofolate. Tetrahydrofolate + 2 NAD+ <=> Folate + 2 NADH + 2 H+ (R00937, EC 1.5.1.3). Catalysed by dihydrofolate reductase: H3309_10715.
- Tetrahydrofolate <=> THF-L-glutamate. ATP + Tetrahydrofolate + L-Glutamate <=> ADP + Orthophosphate + THF-L-glutamate (R00942, EC 6.3.2.17). Catalysed by dihydrofolate synthase / folylpolyglutamate synthase: H3309_15415.
- Folate => Tetrahydrofolate. Tetrahydrofolate + 2 NADP+ <=> Folate + 2 NADPH + 2 H+ (R00940, EC 1.5.1.3). Catalysed by dihydrofolate reductase: H3309_10715.
- Dihydrofolate <=> Folate. Dihydrofolate + NADP+ <=> Folate + NADPH + H+ (R02236, EC 1.5.1.3). Catalysed by dihydrofolate reductase: H3309_10715.
- Tetrahydrobiopterin => 4a-Hydroxytetrahydrobiopterin. L-Phenylalanine + Tetrahydrobiopterin + Oxygen <=> L-Tyrosine + 4a-Hydroxytetrahydrobiopterin (R07211, EC 1.14.16.1). Catalysed by phenylalanine-4-hydroxylase: H3309_15560.
- 4a-Hydroxytetrahydrobiopterin => Dihydrobiopterin. 4a-Hydroxytetrahydrobiopterin <=> Dihydrobiopterin + H2O (R04734, EC 4.2.1.96). Catalysed by 4a-hydroxytetrahydrobiopterin dehydratase: H3309_16665.
- 7,8-Dihydrobiopterin => Tetrahydrobiopterin. Tetrahydrobiopterin + NADP+ <=> 7,8-Dihydrobiopterin + NADPH + H+ (R11765, EC 1.5.1.3). Catalysed by dihydrofolate reductase: H3309_10715.
- Molybdoenzyme molybdenum cofactor => Guanylyl molybdenum cofactor. Molybdoenzyme molybdenum cofactor + GTP <=> Guanylyl molybdenum cofactor + Diphosphate (R11581, EC 2.7.7.77). Catalysed by molybdenum cofactor guanylyltransferase: H3309_05970.
- Chorismate => 4-Amino-4-deoxychorismate. Chorismate + L-Glutamine <=> 4-Amino-4-deoxychorismate + L-Glutamate (R01716, EC 2.6.1.85). Catalysed by para-aminobenzoate synthetase / 4-amino-4-deoxychorismate lyase: pabB (H3309_01120).
- 4-Amino-4-deoxychorismate => 4-Aminobenzoate. 4-Amino-4-deoxychorismate <=> 4-Aminobenzoate + Pyruvate (R05553, EC 4.1.3.38). Catalysed by para-aminobenzoate synthetase / 4-amino-4-deoxychorismate lyase: pabB.
- THF-polyglutamate <=> THF-polyglutamate. ATP + THF-polyglutamate(n) + L-Glutamate <=> ADP + Orthophosphate + THF-polyglutamate(n+1) (R04241, EC 6.3.2.17). Catalysed by dihydrofolate synthase / folylpolyglutamate synthase: H3309_15415.

[Modules complete in this genome]
- Tetrahydrofolate biosynthesis, GTP => THF (M00126)
- Molybdenum cofactor biosynthesis, GTP => molybdenum cofactor (M00880)
- PreQ1 biosynthesis, GTP => 7-Aminomethyl-7-deazaguanine (M00988)
